D-alanine biosynthesis in Paenarthrobacter aurescens

Class: Amino-acid biosynthesis. Proteins placed by automatic annotation (unreviewed entries).

Sub-pathway: D-alanine from L-alanine
Step 1 of 1: alanine racemase (EC 5.1.1.1). Genes: alr_2 (AAU01_15750, A0A4Y3NAE7), alr_1 (AAU01_06110, A0A4Y3NFD6)
  L-alanine = D-alanine [RHEA:20249]
